MapMan bin: DNA damage response > nucleotide excision repair (NER) > multi-functional TFIIh complex > core module > subunit SSL2/XPB
Species: Olea europaea
Database: MapMan bin assignment (PLAZA 5.0)
Identifier: 14.6.3.2.3
Parent bin: DNA damage response > nucleotide excision repair (NER) > multi-functional TFIIh complex > core module

Genes assigned to this bin (1):
- Oeu030097.4
